MapMan bin: Cellular respiration > pyruvate oxidation > mitochondrial pyruvate dehydrogenase complex > component E2
Species: Daucus carota
Database: MapMan bin assignment (PLAZA 5.0)
Identifier: 2.2.1.2
Parent bin: Cellular respiration > pyruvate oxidation > mitochondrial pyruvate dehydrogenase complex

Genes assigned to this bin (3):
- DCAR_006377
- DCAR_007637
- DCAR_026406
